Organism: Dioscorea dumetorum
Source: MapMan bin assignment (PLAZA 5.0)

Genes assigned to this bin (2):
- DDU285G0009
- DDU512G0356

MapMan bin: Protein modification > targeting peptide maturation > endomembrane system > site-1 protease (S1P)
Identifier: 18.11.1.2
Parent bin: Protein modification > targeting peptide maturation > endomembrane system
